# Citrate cycle (TCA cycle) - Gordonia iterans
KEGG pathway git00020
Organism: Gordonia iterans (Prokaryotes > Bacteria > Actinomycetota > Gordonia)
The steps and any description are KEGG's general ones. This genome's genes are matched to them by orthology.
Class: Metabolism > Carbohydrate metabolism

The citrate cycle (TCA cycle, Krebs cycle) is an important aerobic pathway for the final steps of the oxidation of carbohydrates and fatty acids. The cycle starts with acetyl-CoA, the activated form of acetate, derived from glycolysis and pyruvate oxidation for carbohydrates and from beta oxidation of fatty acids. The two-carbon acetyl group in acetyl-CoA is transferred to the four-carbon compound of oxaloacetate to form the six-carbon compound of citrate. In a series of reactions two carbons in citrate are oxidized to CO2 and the reaction pathway supplies NADH for use in the oxidative phosphorylation and other metabolic processes. The pathway also supplies important precursor metabolites including 2-oxoglutarate. At the end of the cycle the remaining four-carbon part is transformed back to oxaloacetate. According to the genome sequence data, many organisms seem to lack genes for the full cycle, but contain genes for specific segments.

## Citrate cycle (TCA cycle, Krebs cycle) (module M00009, complete in this genome)
1) Acetyl-CoA + Oxaloacetate <=> Citrate. Citrate + CoA <=> Acetyl-CoA + H2O + Oxaloacetate (R00351, EC 2.3.3.1, 2.3.3.5). Catalysed by citrate synthase: C6V83_04830, C6V83_07100.
2) Citrate <=> Isocitrate. Citrate <=> cis-Aconitate + H2O (R01325, EC 4.2.1.3). Catalysed by aconitate hydratase: acnA (C6V83_10685). Then: Isocitrate <=> cis-Aconitate + H2O (R01900, EC 4.2.1.3). Catalysed by aconitate hydratase: acnA. Alternatively: Citrate <=> Isocitrate (R01324, EC 4.2.1.3). Catalysed by aconitate hydratase: acnA.
3) Isocitrate => 2-Oxoglutarate. Isocitrate + NADP+ <=> Oxalosuccinate + NADPH + H+ (R01899, EC 1.1.1.42). Catalysed by isocitrate dehydrogenase: C6V83_14920. Then: Oxalosuccinate <=> 2-Oxoglutarate + CO2 (R00268, EC 1.1.1.42). Catalysed by isocitrate dehydrogenase: C6V83_14920. Alternatively: Isocitrate + NADP+ <=> 2-Oxoglutarate + CO2 + NADPH + H+ (R00267, EC 1.1.1.42). Catalysed by isocitrate dehydrogenase: C6V83_14920.
4) 2-Oxoglutarate + Enzyme N6-(lipoyl)lysine => [Dihydrolipoyllysine-residue succinyltransferase] S-succinyldihydrolipoyllysine. 2-Oxoglutarate + Thiamin diphosphate <=> 3-Carboxy-1-hydroxypropyl-ThPP + CO2 (R00621, EC 1.2.4.2). Catalysed by multifunctional 2-oxoglutarate metabolism enzyme: kgd (C6V83_07460). Then: 3-Carboxy-1-hydroxypropyl-ThPP + Enzyme N6-(lipoyl)lysine <=> [Dihydrolipoyllysine-residue succinyltransferase] S-succinyldihydrolipoyllysine + Thiamin diphosphate (R03316, EC 1.2.4.2). Catalysed by multifunctional 2-oxoglutarate metabolism enzyme: kgd. Alternatively: 2-Oxoglutarate + Enzyme N6-(lipoyl)lysine <=> [Dihydrolipoyllysine-residue succinyltransferase] S-succinyldihydrolipoyllysine + CO2 (R01700, EC 1.2.4.2). Catalysed by multifunctional 2-oxoglutarate metabolism enzyme: kgd.
5) [Dihydrolipoyllysine-residue succinyltransferase] S-succinyldihydrolipoyllysine <=> Succinyl-CoA + Enzyme N6-(dihydrolipoyl)lysine. Succinyl-CoA + Enzyme N6-(dihydrolipoyl)lysine <=> CoA + [Dihydrolipoyllysine-residue succinyltransferase] S-succinyldihydrolipoyllysine (R02570, EC 2.3.1.61). Catalysed by multifunctional 2-oxoglutarate metabolism enzyme: kgd.
6) Enzyme N6-(dihydrolipoyl)lysine <=> Enzyme N6-(lipoyl)lysine. Enzyme N6-(dihydrolipoyl)lysine + NAD+ <=> Enzyme N6-(lipoyl)lysine + NADH + H+ (R07618, EC 1.8.1.4). Catalysed by dihydrolipoyl dehydrogenase: lpdA (C6V83_17570).
7) Succinyl-CoA <=> Succinate. ATP + Succinate + CoA <=> ADP + Orthophosphate + Succinyl-CoA (R00405, EC 6.2.1.5). Catalysed by succinyl-CoA synthetase alpha subunit: C6V83_04995; succinyl-CoA synthetase beta subunit: C6V83_04990.
8) Succinate <=> Fumarate. Quinone + Succinate <=> Hydroquinone + Fumarate (R02164, EC 1.3.5.1). Catalysed by succinate dehydrogenase flavoprotein subunit: C6V83_06900; succinate dehydrogenase iron-sulfur subunit: C6V83_06895; succinate dehydrogenase cytochrome b subunit: sdhC (C6V83_06910); succinate dehydrogenase membrane anchor subunit: C6V83_06905.
9) Fumarate <=> (S)-Malate. (S)-Malate <=> Fumarate + H2O (R01082, EC 4.2.1.2). Catalysed by fumarate hydratase, class I: C6V83_06240; fumarate hydratase, class II: aspA (C6V83_06220).
10) (S)-Malate => Oxaloacetate. (S)-Malate + NAD+ <=> Oxaloacetate + NADH + H+ (R00342, EC 1.1.1.37). Catalysed by malate dehydrogenase: C6V83_11795. Alternatively: (S)-Malate + Quinone <=> Oxaloacetate + Hydroquinone (R00361, EC 1.1.5.4). Catalysed by malate dehydrogenase (quinone): mqo (C6V83_09165).

## Pyruvate oxidation, pyruvate => acetyl-CoA (module M00307, complete in this genome)
1) Pyruvate + Thiamin diphosphate => 2-(alpha-Hydroxyethyl)thiamine diphosphate. Pyruvate + Thiamin diphosphate <=> 2-(alpha-Hydroxyethyl)thiamine diphosphate + CO2 (R00014, EC 1.2.4.1). Catalysed by pyruvate dehydrogenase E1 component: aceE (C6V83_13375).
2) 2-(alpha-Hydroxyethyl)thiamine diphosphate + Enzyme N6-(lipoyl)lysine <=> [Dihydrolipoyllysine-residue acetyltransferase] S-acetyldihydrolipoyllysine + Thiamin diphosphate (R03270, EC 1.2.4.1). Catalysed by pyruvate dehydrogenase E1 component: aceE.
3) [Dihydrolipoyllysine-residue acetyltransferase] S-acetyldihydrolipoyllysine <=> Acetyl-CoA + Enzyme N6-(dihydrolipoyl)lysine. Acetyl-CoA + Enzyme N6-(dihydrolipoyl)lysine <=> CoA + [Dihydrolipoyllysine-residue acetyltransferase] S-acetyldihydrolipoyllysine (R02569, EC 2.3.1.12). Catalysed by pyruvate dehydrogenase E2 component (dihydrolipoyllysine-residue acetyltransferase): sucB (C6V83_13035).
  Alternative to steps 1-3: Pyruvate => Acetyl-CoA. Pyruvate + CoA + NAD+ <=> Acetyl-CoA + CO2 + NADH + H+ (R00209, EC 1.2.1.104). Catalysed by pyruvate dehydrogenase E1 component: aceE; dihydrolipoyl dehydrogenase: lpdA; pyruvate dehydrogenase E2 component (dihydrolipoyllysine-residue acetyltransferase): sucB.
4) Enzyme N6-(dihydrolipoyl)lysine <=> Enzyme N6-(lipoyl)lysine. Reaction R07618 (lpdA), as in step 6 of module M00009.

## Further reactions
  Oxaloacetate => Phosphoenolpyruvate. GTP + Oxaloacetate <=> GDP + Phosphoenolpyruvate + CO2 (R00431, EC 4.1.1.32). Catalysed by phosphoenolpyruvate carboxykinase (GTP): C6V83_00475.
  Oxaloacetate => Phosphoenolpyruvate. ITP + Oxaloacetate <=> IDP + Phosphoenolpyruvate + CO2 (R00726, EC 4.1.1.32). Catalysed by phosphoenolpyruvate carboxykinase (GTP): C6V83_00475.
  Pyruvate => Oxaloacetate. ATP + Pyruvate + HCO3- <=> ADP + Orthophosphate + Oxaloacetate (R00344, EC 6.4.1.1). Catalysed by pyruvate carboxylase: C6V83_07105.

## Compounds on the reference map, across all species
Pyruvate; Acetyl-CoA; 2-Oxoglutarate; Oxaloacetate; Succinate; Thiamin diphosphate; Phosphoenolpyruvate; Succinyl-CoA; Fumarate; (S)-Malate; Citrate; Isocitrate; cis-Aconitate; 2-(alpha-Hydroxyethyl)thiamine diphosphate; Oxalosuccinate; 3-Carboxy-1-hydroxypropyl-ThPP; Enzyme N6-(lipoyl)lysine; Enzyme N6-(dihydrolipoyl)lysine; [Dihydrolipoyllysine-residue succinyltransferase] S-succinyldihydrolipoyllysine; [Dihydrolipoyllysine-residue acetyltransferase] S-acetyldihydrolipoyllysine

## Modules complete in this genome
  Citrate cycle, first carbon oxidation, oxaloacetate => 2-oxoglutarate (M00010)
  Citrate cycle, second carbon oxidation, 2-oxoglutarate => oxaloacetate (M00011)
  Gluconeogenesis, oxaloacetate => fructose-6P (M00003)
  Citrate cycle (TCA cycle, Krebs cycle) (M00009)
  Pyruvate oxidation, pyruvate => acetyl-CoA (M00307)
  Methylcitrate cycle (M00982)

## Related pathways
  Glycolysis / Gluconeogenesis; Ascorbate and aldarate metabolism; Fatty acid biosynthesis; Fatty acid elongation; Fatty acid degradation; Oxidative phosphorylation; Arginine biosynthesis; Alanine, aspartate and glutamate metabolism; Valine, leucine and isoleucine degradation; Tyrosine metabolism; D-Amino acid metabolism; Glyoxylate and dicarboxylate metabolism
